# LOC107787294 targets (part 1 of 2)

Organism: Nicotiana tabacum
Source: PlantRegMap

Genes with the motif in their promoter (3357):
LOC107818382 LOC107821306 LOC107781181 LOC107784746 LOC107794474 LOC107796137 LOC107809667 LOC107795400 LOC107781399 LOC107806509 LOC107768849 LOC107815853 LOC107809366 LOC107766293 LOC107819326 LOC107827005 LOC107804127 LOC107770369 LOC107777356 LOC107819807 LOC107804035 LOC107761612 LOC107811708 LOC107773779 LOC107800068
LOC107826095 LOC107793414 LOC107759394 LOC107799102 LOC107806643 LOC107822215 LOC107832779 LOC107831668 LOC107823997 LOC107793137 LOC107783949 LOC107801291 LOC107785762 TRNAL-UAA LOC107823905 LOC107790743 LOC107764555 LOC107816402 LOC107819402 LOC107772624 LOC107806675 LOC107783338 LOC107800621 LOC107779487 LOC107767867
LOC107778958 LOC107830811 LOC107759907 LOC107795999 LOC107766888 LOC107827969 LOC107812940 LOC107798035 LOC107797365 LOC107759092 LOC107826349 LOC107778048 LOC107815267 LOC107828919 LOC107794204 LOC107795048 LOC107801435 LOC107799736 LOC107822692 LOC107765696 LOC107807950 LOC107780032 LOC107811248 LOC107764839 LOC107802603
LOC107765250 LOC107789964 LOC107828379 LOC107769056 LOC107760258 LOC107818677 LOC107774420 LOC107802801 LOC107818000 LOC107792266 LOC107775809 LOC107782723 LOC107806713 LOC107761991 LOC107791935 LOC107781419 LOC107801578 LOC107781513 LOC107781938 LOC107767367 LOC107766758 LOC107810019 LOC107773643 LOC107793270 LOC107823185
LOC107794978 LOC107814288 LOC107777808 LOC107770921 LOC107826939 LOC107792668 LOC107800709 LOC107802761 LOC107825511 LOC107805104 LOC107792943 LOC107776048 LOC107826511 LOC107813554 LOC107775322 LOC107831628 LOC107801657 LOC107803342 LOC107804248 LOC107802048 LOC107824134 LOC107814384 LOC107774429 LOC107777731 LOC107788480
LOC107768265 LOC107824957 LOC107775732 LOC107821194 LOC107813268 LOC107768658 LOC107795735 LOC107815581 TRNAF-GAA LOC107816178 LOC107811057 LOC107759104 LOC107807715 LOC107799545 LOC107795701 LOC107768598 LOC107764802 LOC107764701 LOC107819757 LOC107783190 LOC107782914 LOC107769625 LOC107819644 LOC107773026 LOC107771373
LOC107814313 LOC107827824 LOC107807681 LOC107768451 LOC107784421 LOC107818054 LOC107823625 LOC107803276 LOC107762427 LOC107779613 LOC107803787 LOC107792559 LOC107831454 LOC107812283 LOC107797519 LOC107808052 LOC107808600 LOC107784650 LOC107796689 LOC107762026 LOC107783102 LOC107777366 LOC107777261 LOC107817129 LOC107768796
LOC107803833 LOC107832766 LOC107821397 LOC107771940 LOC107771365 LOC107786877 LOC107792929 LOC107797082 LOC107786677 LOC107786878 LOC107784556 LOC107814500 LOC107826505 LOC107783357 LOC107772530 LOC107808492 LOC107815898 LOC107782671 LOC107769748 LOC107829367 LOC107764384 LOC107828247 LOC107760756 LOC107819202 LOC107829100
LOC107763312 LOC107826637 LOC107786258 LOC107826430 LOC107791660 LOC107817203 LOC107792090 LOC107781025 LOC107807787 LOC107776858 LOC107795946 LOC107764697 LOC107793639 LOC107825724 LOC107801792 LOC107817843 LOC107803583 LOC107777777 LOC107763461 LOC107830258 LOC107830882 LOC107829714 LOC107798583 LOC107768179 LOC107780512
LOC107811436 LOC107800971 LOC107785611 LOC107816121 LOC107761526 LOC107759983 LOC107819318 LOC107810149 LOC107784596 LOC107789844 LOC107764940 LOC107768705 LOC107767708 LOC107813762 LOC107813883 LOC107822558 LOC107798310 LOC107801503 LOC107825237 LOC107815105 LOC107800407 LOC107763310 LOC107791070 LOC107786858 LOC107799531
LOC107800990 LOC107825407 LOC107827820 LOC107808745 LOC107781550 LOC107777408 LOC107808152 LOC107816321 LOC107821565 LOC107759465 LOC107816767 LOC107784735 LOC107829033 LOC107787156 LOC107760928 LOC107770616 LOC107776907 LOC107780301 LOC107774799 LOC107805542 LOC107831778 LOC107777508 LOC107770442 LOC107761925 LOC107786936
LOC107799598 LOC107762960 LOC107801723 LOC107774053 LOC107772416 LOC107765337 LOC107789188 LOC107791704 LOC107759155 LOC107774569 LOC107778905 LOC107778354 LOC107813668 LOC107787989 LOC107809939 LOC107826823 trnD LOC107779204 LOC107803707 LOC107803048 LOC107826887 TRNAK-UUU LOC107778616 LOC107812104 LOC107831522
LOC107813271 LOC107803756 LOC107768391 LOC107769050 LOC107803223 LOC107762569 LOC107768654 LOC107831277 LOC107787518 LOC107815560 LOC107766850 LOC107762103 LOC107763653 LOC107771579 LOC107825576 LOC107765163 LOC107767675 LOC107792755 LOC107831533 LOC107782177 LOC107808927 LOC107771679 LOC107799045 LOC107804390 LOC107794028
LOC107816152 LOC107787842 LOC107812040 LOC107768174 LOC107779133 LOC107805479 LOC107829679 LOC107795959 LOC107775849 LOC107769469 LOC107824721 LOC107821819 LOC107792303 LOC107818526 LOC107795258 LOC107776633 LOC107785504 LOC107801816 LOC107796697 LOC107825686 LOC107762570 LOC107802806 LOC107791107 LOC107792487 LOC107825315
LOC107780185 LOC107780547 LOC107831903 LOC107810933 LOC107827230 LOC107815953 LOC107816478 LOC107832393 LOC107778332 LOC107760502 LOC107785244 LOC107786522 LOC107773469 LOC107781201 LOC107818789 LOC107821321 LOC107781453 LOC107803028 orf147 LOC107813077 LOC107786106 LOC107797020 LOC107765674 LOC107825892 LOC107807735
LOC107779903 LOC107811734 LOC107825931 LOC107793822 LOC107826844 LOC107790498 LOC107804665 LOC107825825 LOC107808784 LOC107832201 LOC107823285 LOC107775087 LOC107830696 LOC107777200 LOC107780629 LOC107815173 LOC107829192 LOC107788698 LOC107779361 LOC107792558 LOC107789329 LOC107783001 LOC107796513 LOC107821466 LOC107831838
LOC107794997 LOC107829967 LOC107828866 LOC107829902 LOC107832677 LOC107825432 LOC107830687 LOC107807886 LOC107818425 LOC107826374 LOC107786520 TRNAM-CAU LOC107768703 LOC107787615 LOC107818091 LOC107764880 LOC107765216 LOC107788229 LOC107781276 LOC107777046 LOC107803159 LOC107783940 LOC107819146 LOC107824451 LOC107791422
LOC107832051 LOC107767138 LOC107820606 LOC107769556 LOC107788057 LOC107806608 LOC107815758 LOC107813369 LOC107766605 LOC107828211 LOC107777080 trnE LOC107814287 LOC107805500 LOC107825504 LOC107811022 LOC107771721 LOC107775060 LOC107812299 LOC107760320 LOC107804782 LOC107780338 LOC107793466 LOC107774304 LOC107803753
LOC107791312 LOC107826845 LOC107820443 LOC107794618 LOC107781272 LOC107778294 LOC107769763 LOC107807021 LOC107790330 LOC107805506 LOC107793043 LOC107773168 LOC107823022 LOC107827387 LOC107783830 LOC107820275 LOC107810509 LOC107813887 LOC107793733 LOC107811065 LOC107789546 LOC107775438 LOC107812277 LOC107816699 LOC107789268
LOC107797782 LOC107799007 LOC107827177 LOC107769924 LOC107783375 LOC107832151 LOC107765848 LOC107813114 LOC107778163 LOC107761930 LOC107806630 LOC107791515 LOC107774272 LOC107827967 LOC107806658 LOC107787988 LOC107831665 LOC107825372 LOC107814175 LOC107794441 LOC107791389 LOC107824567 LOC107812325 LOC107765439 LOC107806174
LOC107810426 LOC107826310 LOC107795766 LOC107771007 LOC107813163 LOC107759008 LOC107814847 LOC107811710 LOC107810475 LOC107786981 LOC107761421 LOC107826251 LOC107827730 LOC107797327 LOC107784426 LOC107805614 LOC107790666 LOC107830036 LOC107821376 LOC107767040 LOC107802754 LOC107771863 LOC107816524 LOC107797318 LOC107796200
LOC107803969 LOC107795293 LOC107831402 LOC107766989 LOC107808078 LOC107806622 LOC107818805 LOC107824274 LOC107761859 LOC107812449 LOC107768136 LOC107793207 LOC107768701 LOC107811611 LOC107811170 LOC107813113 LOC107812154 LOC107760039 LOC107800563 LOC107814519 LOC107828447 LOC107784743 LOC107813922 LOC107817744 LOC107786379
LOC107782384 LOC107771661 LOC107797884 LOC107762173 LOC107759178 LOC107802948 LOC107823514 LOC107771719 LOC107794915 LOC107813732 LOC107789328 LOC107824475 LOC107796467 LOC107778040 LOC107831260 LOC107773323 LOC107793845 LOC107760907 LOC107821860 LOC107780579 LOC107789613 LOC107784888 LOC107779268 LOC107800037 LOC107814887
LOC107800196 LOC107808182 LOC107814947 LOC107822552 LOC107782047 LOC107767880 LOC107782005 LOC107773389 LOC107812542 LOC107766824 LOC107776663 LOC107787483 LOC107802480 LOC107773686 LOC107788354 LOC107786624 LOC107819723 LOC107768826 LOC107793229 LOC107807860 LOC107827335 LOC107800098 LOC107803578 LOC107823665 LOC107788476
LOC107759052 LOC107817057 LOC107812254 LOC107767858 LOC107764303 LOC107791306 LOC107784420 LOC107813505 LOC107789834 LOC107764433 LOC107766560 LOC107832224 LOC107815802 LOC107815404 LOC107778707 LOC107805888 LOC107768490 LOC107770931 LOC107778192 LOC107817685 LOC107763100 LOC107771840 LOC107805424 LOC107814768 LOC107761856
LOC107763623 LOC107816956 LOC107809772 LOC107819300 LOC107787180 LOC107777691 LOC107774949 LOC107800561 LOC107784295 LOC107787298 LOC107803166 LOC107786056 LOC107810852 LOC107777741 LOC107768137 LOC107784011 LOC107765750 LOC107783485 TRNAP-UGG LOC107806616 LOC107821408 LOC107797495 LOC107792513 LOC107766526 LOC107776369
LOC107780949 LOC107820121 LOC107777605 LOC107817431 LOC107777067 LOC107783941 LOC107766146 LOC107759815 LOC107761329 LOC107799721 LOC107815956 LOC107798453 LOC107759694 LOC107796470 LOC107780526 LOC107768909 LOC107813340 LOC107832630 LOC107818301 LOC107784338 LOC107825948 LOC107822022 LOC107807281 LOC107820931 LOC107806712
LOC107827733 LOC107769248 LOC107820153 LOC107800627 LOC107797629 LOC107786550 LOC107798871 LOC107798561 LOC107795403 LOC107780600 LOC107799988 LOC107773693 LOC107760418 LOC107823268 LOC107792354 LOC107803561 LOC107824657 LOC107821437 LOC107765069 LOC107808998 LOC107802388 LOC107807313 LOC107785554 LOC107802690 LOC107825016
LOC107780529 LOC107820063 LOC107774900 LOC107794959 LOC107829574 LOC107783670 LOC107791122 LOC107808991 LOC107813539 LOC107785161 LOC107803845 LOC107782351 LOC107785141 LOC107765210 LOC107816743 LOC107763176 LOC107801533 LOC107793967 LOC107813182 LOC107785894 LOC107760998 LOC107777495 LOC107808798 LOC107759348 LOC107831385
LOC107759989 LOC107786500 LOC107761657 LOC107767804 LOC107763213 LOC107825739 LOC107828066 LOC107811647 trnE(uuc) LOC107820220 LOC107799397 LOC107826010 LOC107798869 LOC107808325 LOC107793423 LOC107815814 LOC107764578 LOC107762544 LOC107780743 LOC107781264 LOC107801904 LOC107825961 LOC107794749 LOC107818745 LOC107810999
LOC107799758 LOC107801352 LOC107806215 LOC107810896 LOC107801757 LOC107769293 LOC107806286 LOC107807871 LOC107797274 LOC107814683 LOC107766072 LOC107826356 LOC107824852 LOC107781228 LOC107786094 LOC107792301 LOC107767845 LOC107818031 LOC107812490 LOC107761409 LOC107776265 LOC107831764 LOC107812137 LOC107772659 LOC107764696
LOC107832817 LOC107799831 LOC107812278 LOC107792938 LOC107795589 LOC107830005 LOC107802110 LOC107790573 LOC107789597 LOC107806220 LOC107825017 LOC107762700 LOC107759706 LOC107824543 LOC107794382 LOC107759759 LOC107826905 LOC107787440 LOC107796654 LOC107829696 LOC107827490 LOC107826325 LOC107830844 LOC107763580 LOC107831171
LOC107813899 LOC107829685 LOC107821070 LOC107819617 LOC107826072 LOC107830019 LOC107794252 LOC107778926 LOC107768996 LOC107759817 LOC107793063 LOC107778111 LOC107779567 LOC107821905 LOC107779062 LOC107810120 LOC107813839 LOC107823490 LOC107761046 LOC107807639 LOC107761037 LOC107765559 LOC107805744 LOC107768610 LOC107821375
LOC107792309 LOC107785728 LOC107786750 LOC107801452 LOC107832191 LOC107815846 LOC107778576 LOC107769838 LOC107783121 LOC107808676 LOC107830221 LOC107761502 LOC107784461 LOC107806410 LOC107804831 LOC107793891 LOC107819735 LOC107761788 LOC107828598 LOC107815375 LOC107799340 LOC107821701 LOC107830717 LOC107769464 LOC107795852
LOC107782933 LOC107789648 LOC107817386 LOC107786143 LOC107816981 trnY LOC107766702 LOC107810044 LOC107820282 LOC107807401 LOC107787122 LOC107819599 LOC107783736 LOC107800607 LOC107813918 LOC107803972 LOC107802135 LOC107831746 LOC107795017 LOC107802772 LOC107829540 LOC107812384 LOC107788123 LOC107817195 LOC107814719
LOC107767679 LOC107783826 LOC107795286 LOC107791022 LOC107774221 LOC107761305 LOC107818543 LOC107790420 LOC107827738 LOC107804775 LOC107800544 LOC107793424 LOC107828719 LOC107828506 LOC107827104 LOC107808577 LOC107761974 LOC107775277 LOC107823256 LOC107828008 LOC107791457 LOC107795029 LOC107787945 LOC107799238 LOC107789368
LOC107787563 LOC107811838 LOC107785101 LOC107807391 LOC107775542 LOC107787608 LOC107795763 LOC107814353 LOC107792233 LOC107797983 LOC107777462 LOC107786440 LOC107763976 LOC107789990 LOC107788086 LOC107795426 LOC107808669 LOC107827554 LOC107803266 LOC107811830 LOC107772919 LOC107764713 LOC107818709 LOC107823701 LOC107769295
LOC107795051 LOC107762963 LOC107822674 LOC107830334 LOC107800492 LOC107773549 LOC107785422 LOC107781848 LOC107774513 LOC107803255 LOC107765455 LOC107805862 LOC107775327 LOC107819228 LOC107825453 LOC107802154 LOC107778154 LOC107823077 LOC107792012 LOC107832203 LOC107794728 LOC107768680 LOC107795846 LOC107804072 LOC107808688
LOC107789313 LOC107804887 LOC107783643 LOC107786937 LOC107759962 LOC107794907 LOC107779017 LOC107814542 TRNAL-UAG LOC107805494 LOC107815279 LOC107800963 LOC107771456 LOC107759914 LOC107809236 LOC107821339 LOC107790150 LOC107803811 LOC107809198 LOC107764127 LOC107827221 LOC107789584 LOC107791402 LOC107820207 LOC107778203
LOC107780091 LOC107774973 LOC107820036 LOC107770107 LOC107825903 LOC107788297 LOC107814389 LOC107816435 LOC107790819 LOC107784342 LOC107778293 LOC107817070 LOC107788218 LOC107799215 LOC107782768 LOC107768551 LOC107824309 LOC107778250 LOC107828936 LOC107793849 LOC107821741 LOC107816754 LOC107774587 LOC107831790 LOC107819987
LOC107774206 LOC107776148 LOC107770238 LOC107787338 LOC107815661 LOC107769989 LOC107777128 LOC107812514 LOC107821101 LOC107771723 LOC107769157 LOC107797172 LOC107811028 LOC107827909 LOC107792664 LOC107830230 LOC107820634 LOC107796858 LOC107784451 LOC107819871 LOC107818715 LOC107824537 LOC107760811 LOC107824427 LOC107793135
LOC107764505 LOC107827657 LOC107824821 LOC107811073 LOC107765358 LOC107772772 LOC107794792 LOC107813625 LOC107760806 LOC107786358 LOC107832010 LOC107803517 LOC107831104 LOC107795920 LOC107823975 LOC107782888 LOC107786124 LOC107769890 LOC107804424 LOC107776805 LOC107802002 LOC107811901 LOC107781159 LOC107807845 LOC107789847
LOC107794012 LOC107762445 LOC107784618 LOC107791211 LOC107809607 LOC107817147 LOC107819937 LOC107785405 LOC107795546 LOC107787110 LOC107802305 LOC107804939 LOC107795273 LOC107793391 LOC107826067 LOC107771230 LOC107814440 LOC107781854 LOC107825435 LOC107780986 LOC107814494 LOC107805621 LOC107763473 LOC107787047 LOC107810374
LOC107812788 LOC107804549 LOC107796788 LOC107783662 LOC107832118 LOC107805713 LOC107810526 LOC107815437 LOC107775628 LOC107782575 LOC107778197 LOC107770645 LOC107814624 LOC107782870 LOC107830483 LOC107798229 LOC107767133 LOC107825099 LOC107808191 LOC107813348 LOC107814267 LOC107791062 LOC107825310 LOC107760536 LOC107807850
LOC107773259 LOC107815129 LOC107808111 LOC107778094 LOC107793664 LOC107775302 LOC107777382 LOC107787686 LOC107767912 LOC107782943 LOC107816040 LOC107787846 LOC107819073 LOC107775442 LOC107828652 LOC107832696 LOC107775844 LOC107800410 LOC107789442 LOC107788059 LOC107766606 LOC107831808 LOC107817616 LOC107780779 LOC107807717
LOC107794569 LOC107818892 LOC107812766 LOC107769690 LOC107813472 LOC107791914 LOC107808106 LOC107796904 LOC107820637 LOC107816060 LOC107802555 LOC107799455 LOC107763380 LOC107792240 LOC107786719 LOC107789727 LOC107816462 LOC107828979 LOC107788371 LOC107768845 LOC107777480 LOC107806473 LOC107831646 LOC107814775 LOC107815459
LOC107795103 LOC107788350 LOC107800045 LOC107804151 LOC107818496 LOC107796341 LOC107832235 LOC107817929 LOC107796948 LOC107827077 LOC107797183 LOC107779587 LOC107769881 LOC107781689 LOC107805278 LOC107831443 LOC107780510 LOC107769548 LOC107832544 LOC107767254 LOC107824805 LOC107822878 LOC107805808 LOC107772143 LOC107781534
LOC107811799 LOC107818588 LOC107784069 LOC107760860 LOC107770184 LOC107774199 LOC107828312 LOC107797565 LOC107817148 LOC107775779 LOC107819156 LOC107829427 LOC107803762 LOC107777758 LOC107787530 LOC107775623 LOC107782638 LOC107760973 LOC107816423 LOC107821011 LOC107808553 LOC107829391 LOC107782452 LOC107819639 LOC107788861
LOC107817214 LOC107787963 LOC107767152 LOC107773310 LOC107763315 LOC107806283 LOC107764389 LOC107802829 LOC107761001 LOC107765838 LOC107771409 LOC107787408 LOC107830020 LOC107759517 LOC107825322 LOC107767687 LOC107792988 LOC107799846 LOC107791513 LOC107830600 LOC107779684 LOC107814551 LOC107789672 LOC107781475 LOC107798715
LOC107810316 LOC107781068 LOC107795829 LOC107806364 LOC107759029 LOC107768182 LOC107783010 LOC107764480 LOC107761314 LOC107774101 LOC107808623 LOC107787033 LOC107776846 LOC107816345 LOC107831111 LOC107822486 LOC107767667 LOC107806830 LOC107788038 LOC107819615 LOC107774281 LOC107762348 LOC107816935 LOC107809383 LOC107822887
LOC107776569 LOC107809376 LOC107774061 LOC107762864 LOC107820091 LOC107759149 LOC107774639 LOC107820595 LOC107813735 LOC107809044 LOC107828555 LOC107770716 LOC107767818 LOC107780634 LOC107814658 LOC107767258 LOC107773857 LOC107803745 LOC107807189 LOC107804428 LOC107819422 LOC107831386 LOC107808054 LOC107800369 LOC107815971
LOC107808783 LOC107810580 LOC107804378 LOC107830637 LOC107777350 LOC107771143 LOC107793361 LOC107830591 LOC107817250 LOC107796710 LOC107780401 LOC107793296 LOC107762545 LOC107773003 LOC107760633 LOC107784563 LOC107792450 LOC107830140 LOC107810213 LOC107794506 LOC107787402 LOC107812435 LOC107817410 LOC107767156 TRNAR-ACG
LOC107760148 LOC107789864 LOC107821571 LOC107827326 LOC107771619 LOC107824305 LOC107827506 LOC107832759 LOC107759596 LOC107804045 LOC107800559 LOC107790708 LOC107789856 LOC107777041 LOC107786571 LOC107824591 LOC107801233 LOC107793741 LOC107819485 LOC107820539 LOC107778548 LOC107771621 LOC107829162 LOC107809500 LOC107772774
LOC107789482 LOC107792022 LOC107817454 LOC107815539 LOC107818107 LOC107760569 LOC107779928 LOC107785136 LOC107804767 LOC107808833 LOC107794217 LOC107779772 LOC107784803 LOC107787522 LOC107813678 LOC107818457 LOC107806837 LOC107771524 LOC107825443 TRNAI-UAU LOC107824651 LOC107790727 LOC107781755 LOC107827367 LOC107779073
TRNAN-GUU LOC107779522 LOC107793943 LOC107779722 LOC107798344 LOC107815666 LOC107799611 LOC107783107 LOC107830228 LOC107811147 LOC107792966 LOC107790566 LOC107790546 LOC107762705 LOC107799553 LOC107781732 LOC107781598 LOC107832769 LOC107832493 LOC107766961 LOC107799085 LOC107796893 LOC107808662 LOC107767159 LOC107765289
LOC107801531 LOC107787499 LOC107797885 LOC107797523 LOC107789400 LOC107780293 LOC107829297 LOC107761081 LOC107804988 LOC107783198 LOC107775612 LOC107759562 LOC107783636 LOC107765383 LOC107829646 LOC107790898 LOC107813951 LOC107829301 LOC107821673 LOC107769385 LOC107815286 LOC107809619 LOC107776080 LOC107802485 LOC107768947
LOC107802645 LOC107811973 LOC107769664 LOC107760307 LOC107828868 LOC107798292 LOC107824294 LOC107776996 LOC107767470 LOC107759354 LOC107823842 LOC107821985 LOC107774478 LOC107771152 LOC107803227 LOC107760182 LOC107781287 LOC107761468 LOC107820847 LOC107767188 LOC107828086 LOC107781796 LOC107799876 LOC107773593 LOC107759319
LOC107811842 LOC107765089 LOC107767127 LOC107809267 LOC107795775 LOC107763057 LOC107762220 LOC107769955 LOC107774970 LOC107773602 LOC107790187 LOC107826756 LOC107813705 LOC107788249 LOC107800294 LOC107830202 LOC107762048 LOC107766798 LOC107807838 LOC107784142 LOC107779619 LOC107826824 LOC107830708 LOC107822154 LOC107795380
LOC107813294 LOC107781990 LOC107823168 LOC107780363 LOC107816514 LOC107781634 LOC107826965 LOC107831820 LOC107821739 LOC107770483 LOC107830341 LOC107774193 LOC107803541 LOC107822049 LOC107779024 LOC107805757 LOC107765014 LOC107764174 LOC107803868 LOC107770618 LOC107802258 LOC107812566 LOC107766108 LOC107772259 LOC107814457
LOC107772225 LOC107788972 LOC107795389 LOC107818470 LOC107783364 LOC107768479 LOC107805804 LOC107811613 LOC107771148 LOC107794108 LOC107786244 LOC107768637 LOC107768560 LOC107759061 LOC107806481 LOC107825240 LOC107810056 LOC107808567 LOC107778461 LOC107791944 LOC107771686 LOC107774296 LOC107774590 LOC107797135 LOC107803464
LOC107824185 LOC107797004 LOC107809263 LOC107825063 LOC107827530 LOC107801136 LOC107774271 LOC107813586 LOC107785642 LOC107829144 LOC107769251 LOC107794358 LOC107806193 LOC107799012 LOC107763751 LOC107771891 LOC107797136 LOC107764685 LOC107794090 TRNAC-GCA LOC107807315 LOC107813423 LOC107798739 LOC107793405 LOC107786511
LOC107764700 LOC107788763 LOC107767684 LOC107798882 LOC107815922 LOC107775177 LOC107800392 LOC107827914 LOC107769413 LOC107783269 LOC107805071 LOC107815774 LOC107800160 LOC107826206 LOC107771317 LOC107807267 LOC107800854 LOC107786849 LOC107824333 LOC107832340 LOC107764409 LOC107811426 LOC107783763 LOC107805830 LOC107832152
LOC107766794 LOC107812828 LOC107830130 LOC107770635 LOC107816762 LOC107795900 LOC107822945 LOC107830199 LOC107811233 LOC107819021 LOC107814215 LOC107822906 LOC107777164 LOC107794094 LOC107821154 LOC107827283 LOC107805789 LOC107803198 LOC107808138 LOC107776949 LOC107795036 LOC107766283 LOC107776614 LOC107814912 LOC107818169
LOC107827513 LOC107815505 LOC107772136 LOC107786207 LOC107811788 LOC107773632 LOC107774043 LOC107820005 LOC107791580 LOC107805306 LOC107775533 LOC107801471 LOC107762803 TRNAD-GUC LOC107811787 LOC107811043 LOC107828601 LOC107789377 LOC107777120 LOC107817846 LOC107759871 LOC107761475 LOC107789323 LOC107785492 LOC107796449
LOC107824403 LOC107799766 LOC107759953 LOC107813349 LOC107769828 LOC107832124 LOC107798066 LOC107775735 LOC107806709 LOC107772206 LOC107776918 LOC107792753 LOC107797118 LOC107768977 LOC107790888 LOC107770089 LOC107777201 LOC107781758 LOC107761282 LOC107760231 LOC107762178 LOC107764110 LOC107796939 LOC107809303 LOC107771797
LOC107815583 LOC107770912 LOC107820532 LOC107824258 LOC107827962 LOC107764777 LOC107779694 LOC107772129 LOC107828443 LOC107830048 LOC107799227 LOC107804589 LOC107806005 LOC107787703 LOC107830576 LOC107809613 LOC107764299 TRNAA-AGC LOC107787136 LOC107814899 LOC107802840 LOC107806958 LOC107828231 LOC107818090 LOC107831242
LOC107810742 LOC107786193 LOC107769279 LOC107818288 LOC107832574 LOC107832648 LOC107772363 LOC107805802 LOC107814758 LOC107776650 LOC107817144 LOC107797307 LOC107784392 LOC107796831 LOC107780886 LOC107804156 LOC107819262 LOC107768369 LOC107815488 LOC107798126 LOC107778545 LOC107782499 LOC107799041 LOC107784587 LOC107815901
LOC107805276 LOC107831139 LOC107778308 LOC107769099 LOC107762799 LOC107829911 LOC107776093 LOC107801520 LOC107803737 LOC107812882 LOC107824321 LOC107812913 LOC107820573 LOC107779104 LOC107816845 LOC107763150 LOC107786775 LOC107771548 LOC107826107 LOC107822357 LOC107829119 LOC107769368 LOC107819081 LOC107824387 LOC107813760
